Organism: Gossypium hirsutum
Source: MapMan bin assignment (PLAZA 5.0)

Basal transcription factor (17):
Gohir.D06G089600, Gohir.D08G238200, Gohir.A09G148100, Gohir.A04G072600, Gohir.D11G234800, Gohir.D11G317450, Gohir.A11G221400, Gohir.D08G239800, Gohir.A11G301900, Gohir.D09G143900, Gohir.D04G111200, Gohir.D11G317500, Gohir.A08G221630, Gohir.A08G221600, Gohir.A12G251600, Gohir.A06G090600, Gohir.D12G252400

Transcription factor (93):
Gohir.A13G131900, Gohir.D13G032600, Gohir.D04G096600, Gohir.A02G177950, Gohir.D09G076600, Gohir.D02G065833, Gohir.A02G108506, Gohir.A08G029700, Gohir.D06G117400, Gohir.D01G023442, Gohir.D01G177800, Gohir.D07G024300, Gohir.A09G223450, Gohir.A06G203100, Gohir.D02G126500, Gohir.A13G134866, Gohir.A09G240100, Gohir.A13G148100, Gohir.A03G031450, Gohir.D08G040500, Gohir.D01G023454, Gohir.A10G162632, Gohir.D01G023460, Gohir.A01G027450, Gohir.D01G034100,
Gohir.A01G186000, Gohir.D01G023436, Gohir.D13G058000, Gohir.D09G225401, Gohir.D10G045000, Gohir.A10G162566, Gohir.A01G028951, Gohir.D01G023451, Gohir.A01G163700, Gohir.D01G115100, Gohir.A06G112700, Gohir.D01G120198, Gohir.A13G063900, Gohir.A04G058300, Gohir.D06G218600, Gohir.D01G176600, Gohir.D04G000085, Gohir.D08G138000, Gohir.A11G286841, Gohir.D10G199400, Gohir.D13G152800, Gohir.A12G017800, Gohir.A07G022225, Gohir.A02G048000, Gohir.A10G079300,
Gohir.A10G242100, Gohir.D12G018400, Gohir.D04G129242, Gohir.A01G026501, Gohir.D04G000055, Gohir.A04G117700, Gohir.A08G117200, Gohir.D01G023457, Gohir.D01G023439, Gohir.A01G028201, Gohir.D13G138500, Gohir.D01G023448, Gohir.A12G093850, Gohir.D01G023463, Gohir.D13G135300, Gohir.D01G155800, Gohir.D12G087801, Gohir.D03G069704, Gohir.A01G026600, Gohir.D01G023445, Gohir.A02G060400, Gohir.D10G169000, Gohir.A09G223500, Gohir.D11G252900, Gohir.A08G070700,
Gohir.D04G159400, Gohir.A05G312400, Gohir.D08G078500, Gohir.D04G037401, Gohir.A09G076700, Gohir.D02G053100, Gohir.D12G195650, Gohir.A13G034200, Gohir.D02G053200, Gohir.A10G043700, Gohir.A02G048100, Gohir.D10G254100, Gohir.D09G240900, Gohir.D10G072200, Gohir.A01G029701, Gohir.A01G026700, Gohir.A01G192200, Gohir.A02G108507

MapMan bin: RNA biosynthesis > organelle machinery > transcriptional regulation
Identifier: 15.6.2
Parent bin: RNA biosynthesis > organelle machinery
Child terms with annotated genes: RNA biosynthesis > organelle machinery > transcriptional regulation > basal transcription factor (Sigma) (17); RNA biosynthesis > organelle machinery > transcriptional regulation > transcription factor (mTERF) (93)
